Reactions without an EC number in the metabolic network bigg_iMM1415 of Mus musculus (Mouse) (part 4 of 6)

- Retinyl ester hydrolase (9-cis), extracellular (RETH1e): Fatty acid 9-cis-retinol + H2O => 9-cis-retinol + R total 2 position [extracellular region]
- Retinyl ester hydrolase (9-cis) (RETH1): Fatty acid 9-cis-retinol + H2O => 9-cis-retinol + R total 2 position [cytoplasm]
- Retinyl ester hydrolase (11-cis), extracellular (RETH2e): Fatty acid 11-cis-retinol + H2O => 11-cis-retinol + R total 2 position [extracellular region]
- Retinyl ester hydrolase (11-cis) (RETH2): Fatty acid 11-cis-retinol + H2O => 11-cis-retinol + R total 2 position [cytoplasm]
- R total flux (RTOT1): R group 1 Coenzyme A homo sapiens => Rtotalcoa c [cytoplasm]
- R total flux (RTOT2): R group 2 Coenzyme A homo sapiens => Rtotalcoa c [cytoplasm]
- R total flux (RTOT3): R group 3 Coenzyme A homo sapiens => Rtotalcoa c [cytoplasm]
- R total flux (RTOT4): R group 4 Coenzyme A homo sapiens => Rtotalcoa c [cytoplasm]
- R total flux (RTOT5): R group 5 Coenzyme A homo sapiens => Rtotalcoa c [cytoplasm]
- R total flux (RTOT6): R group 6 Coenzyme A homo sapiens => Rtotalcoa c [cytoplasm]
- R total flux 3 position (RTOT_3): R group 2 Coenzyme A homo sapiens + R group 1 Coenzyme A homo sapiens => 2 Rtotalcoa c [cytoplasm]
- Sphingomyelin deacylase (SPHMDAc): Sphingomyelin (homo sapiens) + H2O => sphing-4-enine-phosphocholine + Rtotal c [cytoplasm]
- L-Tryptophan,tetrahydrobiopterin:oxygen oxidoreductase (5-hydroxylating) (TRPHYDRO2): 5,6,7,8-tetrahydrobiopterin + L-tryptophan + O2 => 5-hydroxytryptophan + (4aS,6R)-4a-hydroxy-L-erythro-5,6,7,8-tetrahydrobiopterin [cytoplasm]. Genes: Tph1 or Tph2
- R group artificial flux (ARTFR13): 8 tetradecanoyl-CoA => 7 R group 1 Coenzyme A homo sapiens [cytoplasm]
- R group artificial flux (ARTFR31): 8 octadecanoyl-CoA => 9 R group 3 Coenzyme A homo sapiens [cytoplasm]
- R group artificial flux (ARTFR52): 8 hexacosanoyl-CoA => 13 R group 5 Coenzyme A homo sapiens [cytoplasm]
- GDPmannose:chitobiosyldiphosphodolichol beta-D-mannosyltransferase (liver) (BDMT_L): 10 GDP-alpha-D-mannose + N,N'-Diacetylchitobiosyldiphosphodolichol, human liver homolog => 10 GDP + Beta-D-Mannosyldiacetylchitobiosyldiphosphodolichol, human liver homolog [cytoplasm]. Genes: Alg1
- GDPmannose:chitobiosyldiphosphodolichol beta-D-mannosyltransferase (uterus) (BDMT_U): N,N'-Diacetylchitobiosyldiphosphodolichol, human uterine homolog + 10 GDP-alpha-D-mannose => Beta-D-Mannosyldiacetylchitobiosyldiphosphodolichol, human uterine homolog + 10 GDP [cytoplasm]. Genes: Alg1
- B mannosyltransferase, endoplasmic reticulum (BMTer_L): Dolichyl phosphate D-mannose, human liver homolog + 10 (mannosyl),(phosphoethanolaminyl)-mannosyl-glucosylaminyl-acylphosphatidylinositol (B) => Dolichol phosphate, human liver homolog + 10 (dimannosyl),(phosphoethanolaminyl)-mannosyl-glucosylaminyl-acylphosphatidylinositol (H6) [endoplasmic reticulum]. Genes: Pigb
- B mannosyltransferase, endoplasmic reticulum (BMTer_U): Dolichyl phosphate D-mannose + 10 (mannosyl),(phosphoethanolaminyl)-mannosyl-glucosylaminyl-acylphosphatidylinositol (B) => Dolichol phosphate, human uterine homolog + 10 (dimannosyl),(phosphoethanolaminyl)-mannosyl-glucosylaminyl-acylphosphatidylinositol (H6) [endoplasmic reticulum]. Genes: Pigb
- Dehydrodolichol diphosphate phosphatase (liver) (DEDOLP1_L): Dehydrodolichol diphosphate, human liver homolog + 10 H2O => Dehydrodolichol phosphate, human liver homolog + 10 phosphate [cytoplasm]
- Dehydrodolichol diphosphate phosphatase (uterus) (DEDOLP1_U): Dehydrodolichol diphosphate, human uterine homolog + 10 H2O => ditrans,polycis-pentaprenyl diphosphate + 10 phosphate [cytoplasm]
- Dehydrodolichol phosphate phosphatase (liver) (DEDOLP2_L): Dehydrodolichol phosphate, human liver homolog + 10 H2O => Dehydrodolichol, human liver homolog + 10 phosphate [cytoplasm]
- Dehydrodolichol phosphate phosphatase (uterus) (DEDOLP2_U): ditrans,polycis-pentaprenyl diphosphate + 10 H2O => Dehydrodolichol, human uterine homolog + 10 phosphate [cytoplasm]
- Dehydrodolichol reductase (liver) (DEDOLR_L): 10 NADPH + Dehydrodolichol, human liver homolog => 10 NADP(+) + di-trans,poly-cis-dolichol [cytoplasm]
- Dehydrodolichol reductase (uterus) (DEDOLR_U): Dehydrodolichol, human uterine homolog + 10 NADPH => 10 NADP(+) + Dolichol, human uterine homolog [cytoplasm]
- Dolichyl-diphosphooligosaccharide:protein-L-asparagine oligopolysaccharidotransferase (liver) (DOLASNT_Ler): 10 Protein asparagine + (alpha-D-Glucosyl)3-(alpha-D-mannosyl)8-beta-D-mannosyl-diacetylchitobiosyldiphosphodolichol, human liver homolog => Dolichol diphosphate, human liver homolog + 10 (alpha-D-Glucosyl)3-(alpha-D-mannosyl)8-beta-D-mannosyl-diacetylchitobiosyl-L-asparagine (protein) [endoplasmic reticulum]. Genes: Dad1 and Ddost and Rpn1 and Rpn2
- Dolichyl-diphosphooligosaccharide:protein-L-asparagine oligopolysaccharidotransferase (uterus) (DOLASNT_Uer): 10 Protein asparagine + (alpha-D-Glucosyl)3-(alpha-D-mannosyl)8-beta-D-mannosyl-diacetylchitobiosyldiphosphodolichol, human uterine homolog => 10 (alpha-D-Glucosyl)3-(alpha-D-mannosyl)8-beta-D-mannosyl-diacetylchitobiosyl-L-asparagine (protein) + Dolichol diphosphate, human uterine homolog [endoplasmic reticulum]. Genes: Dad1 and Ddost and Rpn1 and Rpn2
- Dolichyl-diphosphate phosphohydrolase, human (liver) (DOLDPP_Ler): Dolichol diphosphate, human liver homolog + 10 H2O => Dolichol phosphate, human liver homolog + 10 phosphate [endoplasmic reticulum]. Genes: Dolpp1
- Dolichyl-diphosphate phosphohydrolase, human (uterus) (DOLDPP_Uer): Dolichol diphosphate, human uterine homolog + 10 H2O => Dolichol phosphate, human uterine homolog + 10 phosphate [endoplasmic reticulum]. Genes: Dolpp1
- Dolichyl-beta-D-glucosyl-phosphate dolichylphosphohydrolase (liver) (DOLGPP_Ler): Dolichyl beta-D-glucosyl phosphate, human liver homolog + 10 H2O => 10 D-glucose + Dolichol phosphate, human liver homolog [endoplasmic reticulum]
- Dolichyl-beta-D-glucosyl-phosphate dolichylphosphohydrolase (uterus) (DOLGPP_Uer): Dolichyl beta-D-glucosyl phosphate, human uterine homolog + 10 H2O => Dolichol phosphate, human uterine homolog + 10 D-glucose [endoplasmic reticulum]
- Dolichol kinase, human (liver) (DOLK_L): 10 CTP + di-trans,poly-cis-dolichol => 10 CDP + Dolichol phosphate, human liver homolog [cytoplasm]
- Dolichol kinase, human (uterus) (DOLK_U): 10 CTP + Dolichol, human uterine homolog => 10 CDP + Dolichol phosphate, human uterine homolog [cytoplasm]
- Dolichyl-phosphate-glucose-glycolipid alpha-glucosyltransferase (liver) (DOLPGT1_Ler): Dolichyl beta-D-glucosyl phosphate, human liver homolog + (alpha-D-Mannosyl)8-beta-D-mannosyl-diacetylchitobiosyldiphosphodolichol, human liver homolog => Dolichol phosphate, human liver homolog + Alpha-D-Glucosyl-(alpha-D-mannosyl)8-beta-D-mannosyl-diacetylchitobiosyldiphosphodolichol, human liver homolog [endoplasmic reticulum]. Genes: Alg6
- Dolichyl-phosphate-glucose-glycolipid alpha-glucosyltransferase (uterus) (DOLPGT1_Uer): Dolichyl beta-D-glucosyl phosphate, human uterine homolog + (alpha-D-Mannosyl)8-beta-D-mannosyl-diacetylchitobiosyldiphosphodolichol, human uterine homolog => Alpha-D-Glucosyl-(alpha-D-mannosyl)8-beta-D-mannosyl-diacetylchitobiosyldiphosphodolichol, human uterine homolog + Dolichol phosphate, human uterine homolog [endoplasmic reticulum]. Genes: Alg6
- Dolichyl-phosphate-glucose-glycolipid alpha-glucosyltransferase (liver) (DOLPGT2_Ler): Dolichyl beta-D-glucosyl phosphate, human liver homolog + Alpha-D-Glucosyl-(alpha-D-mannosyl)8-beta-D-mannosyl-diacetylchitobiosyldiphosphodolichol, human liver homolog => Dolichol phosphate, human liver homolog + (alpha-D-Glucosyl)2-(alpha-D-mannosyl)8-beta-D-mannosyl-diacetylchitobiosyldiphosphodolichol, human liver homolog [endoplasmic reticulum]. Genes: Alg8
- Dolichyl-phosphate-glucose-glycolipid alpha-glucosyltransferase (uterus) (DOLPGT2_Uer): Alpha-D-Glucosyl-(alpha-D-mannosyl)8-beta-D-mannosyl-diacetylchitobiosyldiphosphodolichol, human uterine homolog + Dolichyl beta-D-glucosyl phosphate, human uterine homolog => Dolichol phosphate, human uterine homolog + (alpha-D-Glucosyl)2-(alpha-D-mannosyl)8-beta-D-mannosyl-diacetylchitobiosyldiphosphodolichol, human uterine homolog [endoplasmic reticulum]. Genes: Alg8
- Dolichyl-phosphate-glucose-glycolipid alpha-glucosyltransferase (liver) (DOLPGT3_Ler): Dolichyl beta-D-glucosyl phosphate, human liver homolog + (alpha-D-Glucosyl)2-(alpha-D-mannosyl)8-beta-D-mannosyl-diacetylchitobiosyldiphosphodolichol, human liver homolog => Dolichol phosphate, human liver homolog + (alpha-D-Glucosyl)3-(alpha-D-mannosyl)8-beta-D-mannosyl-diacetylchitobiosyldiphosphodolichol, human liver homolog [endoplasmic reticulum]. Genes: Alg10
- Dolichyl-phosphate-glucose-glycolipid alpha-glucosyltransferase (uterus) (DOLPGT3_Uer): Dolichyl beta-D-glucosyl phosphate, human uterine homolog + (alpha-D-Glucosyl)2-(alpha-D-mannosyl)8-beta-D-mannosyl-diacetylchitobiosyldiphosphodolichol, human uterine homolog => Dolichol phosphate, human uterine homolog + (alpha-D-Glucosyl)3-(alpha-D-mannosyl)8-beta-D-mannosyl-diacetylchitobiosyldiphosphodolichol, human uterine homolog [endoplasmic reticulum]. Genes: Alg10
- Dolichol-phosphate phosphohydrolase, human (liver) (DOLPH_Ler): Dolichol phosphate, human liver homolog + 10 H2O => di-trans,poly-cis-dolichol + 10 phosphate [endoplasmic reticulum]
- Dolichol-phosphate phosphohydrolase, human (uterus) (DOLPH_Uer): Dolichol phosphate, human uterine homolog + 10 H2O => Dolichol, human uterine homolog + 10 phosphate [endoplasmic reticulum]
- Dolichyl-phosphate-mannose-glycolipid alpha-mannosyltransferase (liver) (DOLPMT1_Ler): Dolichyl phosphate D-mannose, human liver homolog + (alpha-D-Mannosyl)4-beta-D-mannosyl-diacetylchitobiosyldiphosphodolichol, human liver homolog => Dolichol phosphate, human liver homolog + (alpha-D-Mannosyl)5-beta-D-mannosyl-diacetylchitobiosyldiphosphodolichol, human liver homolog [endoplasmic reticulum]. Genes: Alg3
- Dolichyl-phosphate-mannose-glycolipid alpha-mannosyltransferase (uterus) (DOLPMT1_Uer): Dolichyl phosphate D-mannose + (alpha-D-Mannosyl)4-beta-D-mannosyl-diacetylchitobiosyldiphosphodolichol, human uterine homolog => Dolichol phosphate, human uterine homolog + (alpha-D-Mannosyl)5-beta-D-mannosyl-diacetylchitobiosyldiphosphodolichol, human uterine homolog [endoplasmic reticulum]. Genes: Alg3
- Dolichyl-phosphate-mannose-glycolipid alpha-mannosyltransferase (liver) (DOLPMT2_Ler): Dolichyl phosphate D-mannose, human liver homolog + (alpha-D-Mannosyl)5-beta-D-mannosyl-diacetylchitobiosyldiphosphodolichol, human liver homolog => Dolichol phosphate, human liver homolog + (alpha-D-Mannosyl)6-beta-D-mannosyl-diacetylchitobiosyldiphosphodolichol, human liver homolog [endoplasmic reticulum]
- Dolichyl-phosphate-mannose-glycolipid alpha-mannosyltransferase (uterus) (DOLPMT2_Uer): Dolichyl phosphate D-mannose + (alpha-D-Mannosyl)5-beta-D-mannosyl-diacetylchitobiosyldiphosphodolichol, human uterine homolog => Dolichol phosphate, human uterine homolog + (alpha-D-Mannosyl)6-beta-D-mannosyl-diacetylchitobiosyldiphosphodolichol, human uterine homolog [endoplasmic reticulum]
- Dolichyl-phosphate-mannose-glycolipid alpha-mannosyltransferase (liver) (DOLPMT3_Ler): Dolichyl phosphate D-mannose, human liver homolog + (alpha-D-Mannosyl)6-beta-D-mannosyl-diacetylchitobiosyldiphosphodolichol, human liver homolog => Dolichol phosphate, human liver homolog + (alpha-D-Mannosyl)7-beta-D-mannosyl-diacetylchitobiosyldiphosphodolichol, human liver homolog [endoplasmic reticulum]. Genes: 79087
- Dolichyl-phosphate-mannose-glycolipid alpha-mannosyltransferase (uterus) (DOLPMT3_Uer): Dolichyl phosphate D-mannose + (alpha-D-Mannosyl)6-beta-D-mannosyl-diacetylchitobiosyldiphosphodolichol, human uterine homolog => Dolichol phosphate, human uterine homolog + (alpha-D-Mannosyl)7-beta-D-mannosyl-diacetylchitobiosyldiphosphodolichol, human uterine homolog [endoplasmic reticulum]. Genes: 79087
- Dolichyl-phosphate-mannose-glycolipid alpha-mannosyltransferase (liver) (DOLPMT4_Ler): Dolichyl phosphate D-mannose, human liver homolog + (alpha-D-Mannosyl)7-beta-D-mannosyl-diacetylchitobiosyldiphosphodolichol, human liver homolog => Dolichol phosphate, human liver homolog + (alpha-D-Mannosyl)8-beta-D-mannosyl-diacetylchitobiosyldiphosphodolichol, human liver homolog [endoplasmic reticulum]
- Dolichyl-phosphate-mannose-glycolipid alpha-mannosyltransferase (uterus) (DOLPMT4_Uer): Dolichyl phosphate D-mannose + (alpha-D-Mannosyl)7-beta-D-mannosyl-diacetylchitobiosyldiphosphodolichol, human uterine homolog => Dolichol phosphate, human uterine homolog + (alpha-D-Mannosyl)8-beta-D-mannosyl-diacetylchitobiosyldiphosphodolichol, human uterine homolog [endoplasmic reticulum]
- Dolichyl-phosphate D-mannosyltransferase (liver) (DOLPMT_L): 10 GDP-alpha-D-mannose + Dolichol phosphate, human liver homolog => 10 GDP + Dolichyl phosphate D-mannose, human liver homolog [cytoplasm]. Genes: Dpm1 and Dpm2 and Dpm3
- Dolichyl-phosphate D-mannosyltransferase (uterus) (DOLPMT_U): 10 GDP-alpha-D-mannose + Dolichol phosphate, human uterine homolog => 10 GDP + Dolichyl phosphate D-mannose [cytoplasm]. Genes: Dpm1 and Dpm2 and Dpm3
- Glycolipid 1,2-alpha-D-mannosyltransferase (liver) (G12MT1_L): 10 GDP-alpha-D-mannose + (alpha-D-mannosyl)2-beta-D-mannosyl-diacetylchitobiosyldiphosphodolichol, human liver homolog => 10 GDP + (alpha-D-mannosyl)3-beta-D-mannosyl-diacetylchitodiphosphodolichol, human liver homolog [cytoplasm]
- Glycolipid 1,2-alpha-D-mannosyltransferase (uterus) (G12MT1_U): 10 GDP-alpha-D-mannose + (alpha-D-mannosyl)2-beta-D-mannosyl-diacetylchitobiosyldiphosphodolichol, human uterine homolog => 10 GDP + (alpha-D-mannosyl)3-beta-D-mannosyl-diacetylchitodiphosphodolichol, human uterine homolog [cytoplasm]
- Glycolipid 1,2-alpha-D-mannosyltransferase (liver) (G12MT2_L): 10 GDP-alpha-D-mannose + (alpha-D-mannosyl)3-beta-D-mannosyl-diacetylchitodiphosphodolichol, human liver homolog => 10 GDP + (alpha-D-Mannosyl)4-beta-D-mannosyl-diacetylchitobiosyldiphosphodolichol, human liver homolog [cytoplasm]
- Glycolipid 1,2-alpha-D-mannosyltransferase (uterus) (G12MT2_U): 10 GDP-alpha-D-mannose + (alpha-D-mannosyl)3-beta-D-mannosyl-diacetylchitodiphosphodolichol, human uterine homolog => 10 GDP + (alpha-D-Mannosyl)4-beta-D-mannosyl-diacetylchitobiosyldiphosphodolichol, human uterine homolog [cytoplasm]
- Glycolipid 1,3-alpha-D-mannosyltransferase (liver) (G13MT_L): 10 GDP-alpha-D-mannose + Beta-D-Mannosyldiacetylchitobiosyldiphosphodolichol, human liver homolog => 10 GDP + Alpha-D-mannosyl-beta-D-mannosyl-diacylchitobiosyldiphosphodolichol, human liver homolog [cytoplasm]. Genes: Alg2
- Glycolipid 1,3-alpha-D-mannosyltransferase (uterus) (G13MT_U): Beta-D-Mannosyldiacetylchitobiosyldiphosphodolichol, human uterine homolog + 10 GDP-alpha-D-mannose => 10 GDP + Alpha-D-mannosyl-beta-D-mannosyl-diacylchitobiosyldiphosphodolichol, human uterine homolog [cytoplasm]. Genes: Alg2
- Glycolipid 1,6-alpha-D-mannosyltransferase (liver) (G16MT_L): 10 GDP-alpha-D-mannose + Alpha-D-mannosyl-beta-D-mannosyl-diacylchitobiosyldiphosphodolichol, human liver homolog => 10 GDP + (alpha-D-mannosyl)2-beta-D-mannosyl-diacetylchitobiosyldiphosphodolichol, human liver homolog [cytoplasm]
- Glycolipid 1,6-alpha-D-mannosyltransferase (uterus) (G16MT_U): Alpha-D-mannosyl-beta-D-mannosyl-diacylchitobiosyldiphosphodolichol, human uterine homolog + 10 GDP-alpha-D-mannose => 10 GDP + (alpha-D-mannosyl)2-beta-D-mannosyl-diacetylchitobiosyldiphosphodolichol, human uterine homolog [cytoplasm]
- Glycogenin self-glucosylation (GGNG): 8 UDP-alpha-D-glucose + Tyr-194 of apo-glycogenin => 8 UDP + Primed glycogenin (glycogenin-8[1,4-Glc]) [cytoplasm]. Genes: (8908 and Gys1) or (8908 and Gys2) or (Gyg1 and Gys1) or (Gyg1 and Gys2)
- Geranylgeranyltransferase (liver) (GGT_L): 10 (2Z,6E,10E)-geranylgeranyl diphosphate + 176 isopentenyl diphosphate => 176 diphosphate + Dehydrodolichol diphosphate, human liver homolog [cytoplasm]
- Geranylgeranyltransferase (uterus) (GGT_U): 10 (2Z,6E,10E)-geranylgeranyl diphosphate + 165 isopentenyl diphosphate => Dehydrodolichol diphosphate, human uterine homolog + 165 diphosphate [cytoplasm]
- UDP-GlcNAc:dolichol-phosphate GlcNAc phosphotransferase (liver) (GLCNACPT_L): 10 UDP-N-acetyl-alpha-D-glucosamine + Dolichol phosphate, human liver homolog => 10 UMP + N-Acetyl-D-glucosaminyldiphosphodolichol, human liver homolog [cytoplasm]. Genes: Dpagt1
- UDP-GlcNAc:dolichol-phosphate GlcNAc phosphotransferase (uterus) (GLCNACPT_U): Dolichol phosphate, human uterine homolog + 10 UDP-N-acetyl-alpha-D-glucosamine => N-Acetyl-D-glucosaminyldiphosphodolichol, human uterine homolog + 10 UMP [cytoplasm]. Genes: Dpagt1
- UDP-GlcNAc:N-acetyl-D-glucosaminyl diphosphodolichol N-acetyl-D-glucosaminyltransferase (liver) (GLCNACT_L): 10 UDP-N-acetyl-alpha-D-glucosamine + N-Acetyl-D-glucosaminyldiphosphodolichol, human liver homolog => 10 UDP + N,N'-Diacetylchitobiosyldiphosphodolichol, human liver homolog [cytoplasm]
- UDP-GlcNAc:N-acetyl-D-glucosaminyl diphosphodolichol N-acetyl-D-glucosaminyltransferase (uterus) (GLCNACT_U): N-Acetyl-D-glucosaminyldiphosphodolichol, human uterine homolog + 10 UDP-N-acetyl-alpha-D-glucosamine => 10 UDP + N,N'-Diacetylchitobiosyldiphosphodolichol, human uterine homolog [cytoplasm]
- Glycogen synthase (ggn -> glygn1) (GLGNS1): 3 UDP-alpha-D-glucose + Primed glycogenin (glycogenin-8[1,4-Glc]) => 3 UDP + Glycogen, structure 1 (glycogenin-11[1,4-Glc]) [cytoplasm]. Genes: (8908 and Gys1) or (8908 and Gys2) or (Gyg1 and Gys1) or (Gyg1 and Gys2)
- GlcN-acylPI mannosyltransferase, endoplasmic reticulum (GPIMTer_L): Dolichyl phosphate D-mannose, human liver homolog + 10 G00145 => Dolichol phosphate, human liver homolog + 10 G00146 [endoplasmic reticulum]. Genes: Pigm and Pigx
- GlcN-acylPI mannosyltransferase, endoplasmic reticulum (GPIMTer_U): Dolichyl phosphate D-mannose + 10 G00145 => Dolichol phosphate, human uterine homolog + 10 G00146 [endoplasmic reticulum]. Genes: Pigm and Pigx
- H2 mannosyltransferase, endoplasmic reticulum (H2MTer_L): Dolichyl phosphate D-mannose, human liver homolog + 10 G00146 => Dolichol phosphate, human liver homolog + 10 Dimannosyl-glucosaminyl-acylphosphatidylinositol (H3) [endoplasmic reticulum]. Genes: Pigv
- H2 mannosyltransferase, endoplasmic reticulum (H2MTer_U): Dolichyl phosphate D-mannose + 10 G00146 => Dolichol phosphate, human uterine homolog + 10 Dimannosyl-glucosaminyl-acylphosphatidylinositol (H3) [endoplasmic reticulum]. Genes: Pigv
- H3 mannosyltransferase, endoplasmic reticulum (H3MTer_L): Dolichyl phosphate D-mannose, human liver homolog + 10 Dimannosyl-glucosaminyl-acylphosphatidylinositol (H3) => Dolichol phosphate, human liver homolog + 10 Trimannosyl-glucosaminyl-acylphosphatidylinositol (H4) [endoplasmic reticulum]. Genes: Pigb
- H3 mannosyltransferase, endoplasmic reticulum (H3MTer_U): Dolichyl phosphate D-mannose + 10 Dimannosyl-glucosaminyl-acylphosphatidylinositol (H3) => Dolichol phosphate, human uterine homolog + 10 Trimannosyl-glucosaminyl-acylphosphatidylinositol (H4) [endoplasmic reticulum]. Genes: Pigb
- H5 mannosyltransferase, endoplasmic reticulum (H5MTer_L): Dolichyl phosphate D-mannose, human liver homolog + 10 Phosphoethanolaminyl-mannosyl-glucosylaminyl-acylphosphatidylinositol (H5) => Dolichol phosphate, human liver homolog + 10 (mannosyl),(phosphoethanolaminyl)-mannosyl-glucosylaminyl-acylphosphatidylinositol (B) [endoplasmic reticulum]. Genes: Pigv
- H5 mannosyltransferase, endoplasmic reticulum (H5MTer_U): Dolichyl phosphate D-mannose + 10 Phosphoethanolaminyl-mannosyl-glucosylaminyl-acylphosphatidylinositol (H5) => Dolichol phosphate, human uterine homolog + 10 (mannosyl),(phosphoethanolaminyl)-mannosyl-glucosylaminyl-acylphosphatidylinositol (B) [endoplasmic reticulum]. Genes: Pigv
- H6 mannosyltransferase, endoplasmic reticulum (H6MTer_L): Dolichyl phosphate D-mannose, human liver homolog + 10 (dimannosyl),(phosphoethanolaminyl)-mannosyl-glucosylaminyl-acylphosphatidylinositol (H6) => Dolichol phosphate, human liver homolog + 10 (trimannosyl),(phosphoethanolaminyl)-mannosyl-glucosaminyl-acylphosphatidylinositol (M4C) [endoplasmic reticulum]. Genes: Pigz
- H6 mannosyltransferase, endoplasmic reticulum (H6MTer_U): Dolichyl phosphate D-mannose + 10 (dimannosyl),(phosphoethanolaminyl)-mannosyl-glucosylaminyl-acylphosphatidylinositol (H6) => Dolichol phosphate, human uterine homolog + 10 (trimannosyl),(phosphoethanolaminyl)-mannosyl-glucosaminyl-acylphosphatidylinositol (M4C) [endoplasmic reticulum]. Genes: Pigz
- H7 mannosyltransferase, endoplasmic reticulum (H7MTer_L): Dolichyl phosphate D-mannose, human liver homolog + 10 (phosphoethanolaminyl-dimannosyl),(phosphoethanolaminyl)-mannosyl-glucosaminyl-acylphosphatidylinositol (H7) => Dolichol phosphate, human liver homolog + 10 ({[(mannosyl),(phosphoethanolaminyl)]-dimannosyl},{phosphoethanolaminyl})-mannosyl-glucosaminyl-acylphosphatidylinositol (M4B) [endoplasmic reticulum]. Genes: Pigz
- H7 mannosyltransferase, endoplasmic reticulum (H7MTer_U): Dolichyl phosphate D-mannose + 10 (phosphoethanolaminyl-dimannosyl),(phosphoethanolaminyl)-mannosyl-glucosaminyl-acylphosphatidylinositol (H7) => Dolichol phosphate, human uterine homolog + 10 ({[(mannosyl),(phosphoethanolaminyl)]-dimannosyl},{phosphoethanolaminyl})-mannosyl-glucosaminyl-acylphosphatidylinositol (M4B) [endoplasmic reticulum]. Genes: Pigz
- H8 mannosyltransferase, endoplasmic reticulum (H8MTer_L): Dolichyl phosphate D-mannose, human liver homolog + 10 Glycophosphatidylinositol (GPI) anchor precursor (3-(phosphoethanolaminyl-mannosyl)-glucosaminyl-acylphosphatidylinositol) (H8) => Dolichol phosphate, human liver homolog + 10 M LPAREN em RPAREN 3gacpail hs [endoplasmic reticulum]. Genes: Pigz
- H8 mannosyltransferase, endoplasmic reticulum (H8MTer_U): Dolichyl phosphate D-mannose + 10 Glycophosphatidylinositol (GPI) anchor precursor (3-(phosphoethanolaminyl-mannosyl)-glucosaminyl-acylphosphatidylinositol) (H8) => Dolichol phosphate, human uterine homolog + 10 M LPAREN em RPAREN 3gacpail hs [endoplasmic reticulum]. Genes: Pigz
- UDPglucose:dolichyl-phosphate beta-D-glucosyltransferase (liver) (UDPDOLPT_L): 10 UDP-alpha-D-glucose + Dolichol phosphate, human liver homolog => 10 UDP + Dolichyl beta-D-glucosyl phosphate, human liver homolog [cytoplasm]. Genes: Alg5
- UDPglucose:dolichyl-phosphate beta-D-glucosyltransferase (uterus) (UDPDOLPT_U): Dolichol phosphate, human uterine homolog + 10 UDP-alpha-D-glucose => 10 UDP + Dolichyl beta-D-glucosyl phosphate, human uterine homolog [cytoplasm]. Genes: Alg5
- Ceramide glucosyltransferase (UGCG): Ceramide (homo sapiens) + UDP-alpha-D-glucose => UDP + Glucocerebroside (homo sapiens) [endoplasmic reticulum]. Genes: Ugcg
- Glucuronate 1-phosphate phosphatase (GUR1PP): 1-phospho-alpha-D-glucuronate + H2O => D-glucuronate + phosphate [cytoplasm]
- R group coenzyme a ligase (ARTCOAL1): CoA + Rtotal c <=> Rtotalcoa c [cytoplasm]
- R group coenzyme a ligase (ARTCOAL2): CoA + R total 2 position <=> Rtotalcoa c [cytoplasm]
- R group coenzyme a ligase (ARTCOAL3): CoA + R total 3 position <=> Rtotalcoa c [cytoplasm]
- Carnitine fatty-acyl transferase (RTOTAL2CRNCPT1): (R)-carnitine + Rtotalcoa c => CoA + Rtotal2crn c [cytoplasm]. Genes: Cpt1c or Cpt1a or Cpt1b
- R group transport into the mitochondria (RTOTAL2CRNCPT2): CoA + Rtotal2crn c => (R)-carnitine + Rtotalcoa c [mitochondrion]. Genes: Cpt2
- Carnitine fatty-acyl transferase (RTOTAL3CRNCPT1): (R)-carnitine + Rtotalcoa c => CoA + Rtotal3crn c [cytoplasm]. Genes: Cpt1c or Cpt1a or Cpt1b
- R group transport into the mitochondria (RTOTAL3CRNCPT2): CoA + Rtotal3crn c => (R)-carnitine + Rtotalcoa c [mitochondrion]. Genes: Cpt2
- Carnitine fatty-acyl transferase (RTOTALCRNCPT1): (R)-carnitine + Rtotalcoa c => CoA + Rtotalcrn c [cytoplasm]. Genes: Cpt1c or Cpt1a or Cpt1b
- R group transport into the mitochondria (RTOTALCRNCPT2): CoA + Rtotalcrn c => (R)-carnitine + Rtotalcoa c [mitochondrion]. Genes: Cpt2
- L-glutamate 5-semialdehyde dehydratase (spontaneous) (G5SADs): L-glutamate 5-semialdehyde => (S)-1-pyrroline-5-carboxylate + H(+) + H2O [cytoplasm]
- L glutamate 5 semialdehyde dehydratase reversible mitochondrial (G5SADrm): L-glutamate 5-semialdehyde <=> (S)-1-pyrroline-5-carboxylate + H(+) + H2O [mitochondrion]
- Electron transfer flavoprotein (ETF): FADH2 + Electron transfer flavoprotein oxidized => Electron transfer flavoprotein reduced + FAD [mitochondrion]. Genes: Etfa and Etfb
- Cytochrome P450 3A4 (P4503A4): nifedipine + NADPH + O2 => monohydroxylated nifedipine + NADP(+) + H2O [cytoplasm]. Genes:  , 
- Phosphatidylinositol N-acetylglucosaminyltransferase (PIACGT): 1-phosphatidyl-1D-myo-inositol(1-) + UDP-N-acetyl-alpha-D-glucosamine => UDP + N-Acetyl-D-glucosaminylphosphatidylinositol [cytoplasm]. Genes: Dpm2 and Piga and Pigc and Pigh and Pigp and Pigq
- Peroxisomal thiolase 2 (SCP2x): 3alpha,7alpha,12alpha,26-Tetrahydroxy-5beta-cholestane + CoA => propanoyl-CoA + chenodeoxycholoyl-CoA [peroxisome]. Genes: Scp2
- Selenocysteine lyase (SELCYSLY): L-1,4-dithiothreitol + L-selenocysteine => L-alanine + (4R,5R)-1,2-dithiane-4,5-diol + hydrogenselenide + H(+) [cytoplasm]. Genes: Scly
- CMP-N-acetylneuraminate-beta-galactosamide-alpha-2,3-sialyltransferase, Golgi apparatus (ST3GAL21g): CMP-N-acetyl-beta-neuraminate + a ganglioside GA1 (d18:1(4E)) => CMP + a ganglioside GM1b (d18:1(4E)) [Golgi apparatus]. Genes: St3gal2
- 4 hydroxybenzoyl CoA formation (4HBZCOAFm): CoA + (E)-4-coumaroyl-CoA + NAD(+) + H2O => acetyl-CoA + 4-hydroxybenzoyl-CoA + NADH + H(+) [mitochondrion]
- Carnitine transferase (ARACHCPT1): eicosanoyl-CoA + (R)-carnitine => CoA + O-eicosanoyl-(R)-carnitine [cytoplasm]. Genes: Cpt1c or Cpt1a or Cpt1b
- Carnitine transferase (ARACHCPT2): CoA + O-eicosanoyl-(R)-carnitine => eicosanoyl-CoA + (R)-carnitine [mitochondrion]. Genes: Cpt2
- Carnitine dimethyl nonanoyl transferase, revsible, peroxisomal (CSNAT2x): 4,8-dimethylnonanoyl-CoA + (R)-carnitine <=> CoA + O-4,8-dimethylnonanoyl-(R)-carnitine [peroxisome]. Genes: Crat or Crot
- DMNONCOACRNCPT1 (DMNONCOACRNCPT1): 4,8-dimethylnonanoyl-CoA + (R)-carnitine <=> CoA + O-4,8-dimethylnonanoyl-(R)-carnitine [cytoplasm]
- (C110CPT2m_copy1/C110CPT2m_copy2): 4,8-dimethylnonanoyl-CoA + (R)-carnitine <=> CoA + O-4,8-dimethylnonanoyl-(R)-carnitine [mitochondrion]
- Linoleoyl-CoA, hydrogen-donor:oxygen oxidoreductase (DESAT18_9): NADH + H(+) + O2 + (9Z,12Z)-octadecadienoyl-CoA => (6Z,9Z,12Z)-octadecatrienoyl-CoA + NAD(+) + 2 H2O [cytoplasm]. Genes: Fads2
- Carnitine fatty-acyl transferase (DMHPTCRNCPT1): O-2,6-dimethylheptanoyl-(R)-carnitine + CoA <=> 2,6-dimethylheptanoyl-CoA + (R)-carnitine [cytoplasm]
- 2,6 dimethylheptanoly CoA carnitine transferase (DMHPTCRNCPT2): O-2,6-dimethylheptanoyl-(R)-carnitine + CoA <=> 2,6-dimethylheptanoyl-CoA + (R)-carnitine [mitochondrion]
- Fatty-acid--CoA ligase (FACOAL170): heptadecanoyl-CoA + diphosphate + AMP <=> heptadecanoate + CoA + ATP [cytoplasm]. Genes: Acsl1 or Acsl3 or Acsl4 or Vmn2r37
- Fatty-acid--CoA ligase (FACOAL240): tetracosanoyl-CoA + diphosphate + AMP <=> CoA + ATP + tetracosanoate [cytoplasm]. Genes: Acsl1
- Fatty-acid--CoA ligase (n-C26:0) (FACOAL260): hexacosanoyl-CoA + diphosphate + AMP <=> CoA + ATP + hexacosanoate [cytoplasm]. Genes: Acsl1
- Phosphatidylglycerol phosphate phosphatase (homo sapiens) (PGPP_hs): Phosphatidyl Glycerol Phosphate + H2O => Phosphatidylglycerol (homo sapiens) + phosphate [cytoplasm]
- Phosphatidylserine synthase homo sapiens (PSSA2_hs): Phosphatidylserine (homo sapiens) + ethanolamine <=> phosphatidylethanolamine + L-serine [cytoplasm]. Genes: Ptdss2
- Phosphatidylserine decarboxylase (PSDm_hs): Phosphatidylserine (homo sapiens) => phosphatidylethanolamine + CO2 [mitochondrion]
- Phosphatidylserine synthase homo sapiens (PSSA1_hs): Phosphatidylserine (homo sapiens) + choline <=> phosphatidylcholine(1+) + L-serine [cytoplasm]. Genes: Ptdss1
- D-lactaldehyde dehydrogenase (LALDD/LALDO2): NADP(+) + (R)-lactaldehyde <=> NADPH + methylglyoxal [cytoplasm]. Genes: Akr1a1 or Akr1b1 or Akr7a5 or Grhpr
- D-Lactaldehyde NAD+ oxidoreductase (glutathione-formylating) (LALDO): (R)-S-lactoylglutathione + NADH <=> NAD(+) + (R)-lactaldehyde + glutathione [cytoplasm]. Genes: Adh5
- TYRASE (TYRASE): 5,6-dihydroxyindole-2-carboxylate => Melanin [cytoplasm]. Genes: Tyrp1
- Quinolinate Synthase Eukaryotic (QUILSYN): (2Z,4Z)-2-amino-3-carboxymuconate 6-semialdehyde => H(+) + quinolinate + H2O [cytoplasm]
- Testosterone sulfotransferase (TSTSTERONESULT): 3'-phosphoadenylyl sulfate + testosterone => adenosine 3',5'-bisphosphate + testosterone 17-sulfate + H(+) [cytoplasm]. Genes: Sult2a1
- Beta-1,3-galactosyltransferase 5 (B3GALT5g): UDP-alpha-D-galactose + a globoside Gb4Cer (d18:1(4E)) => UDP + a globoside GalGb4Cer (d18:1(4E)) [Golgi apparatus]. Genes: B3galt5
- Fatty-acid--CoA ligase (FACOAL191): CoA + ATP + 2,6,10,14-tetramethylpentadecanoate => diphosphate + pristanoyl-CoA + AMP [cytoplasm]. Genes: Slc27a2
- Dehydroascorbate reductase (DASCBR): L-dehydroascorbic acid + NADPH => NADP(+) + L-ascorbate [cytoplasm]. Genes: Glrx or Glrx2
- 1-alpha-Vitamin D-24,25-hydroxylase (D2) (1a_24_25VITD2Hm): NADPH + H(+) + (24R)-24,25-Dihydroxyvitamin D2/(24R)-24,25-dihydroxyergocalciferol + O2 => NADP(+) + (24R)-1alpha,24,25-Trihydroxyvitamin D2 + H2O [mitochondrion]
- 1-alpha-Vitamin D-24,25-hydroxylase (D3) (1a_24_25VITD3Hm): secalciferol + NADPH + H(+) + O2 => calcitetrol + NADP(+) + H2O [mitochondrion]
- 1-alpha,24R,25-Vitamin D-hydroxylase (D2) (1a_25VITD2Hm): NADPH + H(+) + O2 + 1alpha,25-dihydroxyvitamin D2 => NADP(+) + (24R)-1alpha,24,25-Trihydroxyvitamin D2 + H2O [mitochondrion]
- 1-alpha,24R,25-Vitamin D-hydroxylase (D3) (1a_25VITD3Hm): calcitriol + NADPH + H(+) + O2 => calcitetrol + NADP(+) + H2O [mitochondrion]
- 24R-Vitamin D-25-hydroxylase (D2) (24_25VITD2Hm): NADPH + H(+) + 25-hydroxyvitamin D2 + O2 => NADP(+) + (24R)-24,25-Dihydroxyvitamin D2/(24R)-24,25-dihydroxyergocalciferol + H2O [mitochondrion]. Genes: Cyp24a1
- 1-alpha-Vitamin D-25-hydroxylase (D2) (25VITD2Hm): NADPH + H(+) + 25-hydroxyvitamin D2 + O2 => NADP(+) + 1alpha,25-dihydroxyvitamin D2 + H2O [mitochondrion]. Genes: Cyp27b1
- 2-Aminoacrylate sulfotransferase (2AMACSULT): 3'-phosphoadenylyl sulfate + NADPH + 2-aminoprop-2-enoate => adenosine 3',5'-bisphosphate + NADP(+) + L-cysteate [cytoplasm]
- 2-deoxy-D-ribose 1-phosphate phosphorylase (2DR1PP): 2-deoxy-alpha-D-ribose 1-phosphate + H2O => 2-deoxy-D-ribose + phosphate [cytoplasm]
- Hydroxylation of 3-Decaprenyl-4-hydroxybenzoate (NADH) (3DPHBH1): NADH + H(+) + 4-hydroxy-3-(all-trans-decaprenyl)benzoate + O2 => NAD(+) + 3,4-dihydroxy-5-(all-trans-decaprenyl)benzoate + H2O [mitochondrion]
- Cysteinesulfinic acid oxidase (3SALAOX): 2 3-sulfino-L-alanine + O2 => 2 L-cysteate [cytoplasm]
- 5alpha-Dihydrotestosterone sulfotransferase (5ADTSTSTERONESULT): 3'-phosphoadenylyl sulfate + 17beta-hydroxy-5alpha-androstan-3-one => adenosine 3',5'-bisphosphate + H(+) + 5alpha-dihydrotestosterone sulfate [cytoplasm]. Genes: Sult2a1
- Lactosylceramide 4-alpha-galactosyltransferase (A4GALTg): UDP-alpha-D-galactose + beta-D-galactosyl-N-(tetracosanoyl)sphingosine => UDP + Trihexosyl ceramide (homo sapiens) [Golgi apparatus]. Genes: A4galt
- Lactosylceramide 4-alpha-galactosyltransferase (A4GALTc): UDP-alpha-D-galactose + beta-D-galactosyl-N-(tetracosanoyl)sphingosine => UDP + Trihexosyl ceramide (homo sapiens) [cytoplasm]. Genes: A4galt
- Alpha 1,4-N-acetylglucosaminyltransferase, Golgi apparatus (A4GNT1g): T antigen (core 1) + UDP-N-acetyl-alpha-D-glucosamine => UDP + GlcNAc-alpha-1,4-Core 1 [Golgi apparatus]. Genes: A4gnt
- Alpha 1,4-N-acetylglucosaminyltransferase, Golgi apparatus (A4GNT2g): UDP-N-acetyl-alpha-D-glucosamine + Core 2 => UDP + GlcNAc-alpha-1,4-Core 2 [Golgi apparatus]. Genes: A4gnt
- Acetyl CoA acyltransferase tetracosanoyl CoA peroxisomal (ACACT9p): 3-oxohexacosanoyl-CoA + CoA => tetracosanoyl-CoA + acetyl-CoA [peroxisome]. Genes: Acaa1a
- N-acetylgalactosamine kinase (ITP) (ACGALK2): ITP + N-acetyl-D-galactosamine => IDP + N-acetyl-alpha-D-galactosamine 1-phosphate + H(+) [cytoplasm]
- N-Acetylneuraminate 9-phosphate pyruvate-lyase (pyruvate-phosphorylating) (ACNAM9PL2): alpha-D-mannose 6-phosphate + phosphoenolpyruvate + H2O => 2-keto-3-deoxy-D-glycero-D-galactononic acid 9-phosphate + phosphate [cytoplasm]. Genes: Nans
- Acyl-Coenzyme A oxidase 2, branched chain (ACOX22x): 2 (24E)-3alpha,7alpha-dihydroxy-5beta-cholest-24-en-26-oyl-CoA + 2 FADH2 + 4 H(+) + O2 => 2 (24R,25R)-3alpha,7alpha,24-trihydroxy-5beta-cholestan-26-oyl-CoA + 2 FAD [peroxisome]. Genes: Acox2
- Acyl-Coenzyme A oxidase 2, branched chain (ACOX2x): (25S)-3alpha,7alpha,12alpha-trihydroxy-5beta-cholestan-26-oyl-CoA + FADH2 + 6 H(+) + O2 => 3alpha,7alpha,12alpha-trihydroxy-5beta-cholest-24-en-26-oyl-CoA + FAD + 2 H2O [peroxisome]. Genes: Acox2
- Acetol monooxygenase (ACTLMO): NADPH + hydroxyacetone + H(+) + O2 => NADP(+) + methylglyoxal + 2 H2O [cytoplasm]. Genes: Cyp2e1
- Acetone monooxygenase (ACTNMO): NADPH + H(+) + acetone + O2 => NADP(+) + hydroxyacetone + H2O [cytoplasm]. Genes: Cyp2e1
- Adenylate kinase (d form) (ADKd): dATP + dAMP <=> 2 dADP [cytoplasm]. Genes: Ak5
- Carnitine O-palmitoyltransferase (ADRNCPT1): (7Z,10Z,13Z,16Z)-docosatetraenoyl-CoA + (R)-carnitine => CoA + (7Z,10Z,13Z,16Z)-docosatetraenoylcarnitine [cytoplasm]. Genes: Cpt1c or Cpt1a or Cpt1b
- Carnitine transferase (ADRNCPT2): CoA + (7Z,10Z,13Z,16Z)-docosatetraenoylcarnitine => (7Z,10Z,13Z,16Z)-docosatetraenoyl-CoA + (R)-carnitine [mitochondrion]. Genes: Cpt2
- N-acetyllactosaminide beta-1,3-N-acetylglucosaminyltransferase, Golgi apparatus (AG13T10g): Keratan sulfate I biosynthesis, precursor 18 + UDP-N-acetyl-alpha-D-glucosamine => UDP + Keratan sulfate I biosynthesis, precursor 19 [Golgi apparatus]. Genes: 284208 or B3gnt2 or B3gnt3 or B3gnt4 or B3gnt7 or B3gnt8 or B4gat1
